Biotin biosynthesis in Clostridium cellulovorans 743B

Class: Cofactor biosynthesis. Proteins placed by automatic annotation (unreviewed entries).

Sub-pathway: 7,8-diaminononanoate from 8-amino-7-oxononanoate (SAM route)
Step 1 of 1: adenosylmethionine--8-amino-7-oxononanoate transaminase (EC 2.6.1.62). Genes: bioA (Clocel_0492, D9SQX9)
  (8S)-8-amino-7-oxononanoate + S-adenosyl-L-methionine = S-adenosyl-4-methylsulfanyl-2-oxobutanoate + (7R,8S)-7,8-diammoniononanoate [RHEA:16861]

Sub-pathway: biotin from 7,8-diaminononanoate
Step 1 of 2: dethiobiotin synthase (EC 6.3.3.3). Genes: bioD (Clocel_0491, D9SQX8)
  (7R,8S)-7,8-diammoniononanoate + CO2 + ATP = (4R,5S)-dethiobiotin + ADP + phosphate + 3 H(+) [RHEA:15805]
  (7R,8S)-8-amino-7-(carboxyamino)nonanoate + ATP = (4R,5S)-dethiobiotin + ADP + phosphate + H(+) [RHEA:63684]
Step 2 of 2: biotin synthase (EC 2.8.1.6). Genes: bioB (Clocel_0490, D9SQX7)
  (4R,5S)-dethiobiotin + (sulfur carrier)-SH + 2 reduced [2Fe-2S]-[ferredoxin] + 2 S-adenosyl-L-methionine = (sulfur carrier)-H + biotin + 2 5'-deoxyadenosine + 2 L-methionine + 2 oxidized [2Fe-2S]-[ferredoxin] [RHEA:22060]
